Organism: Avicennia marina
Source: MapMan bin assignment (PLAZA 5.0)

Glutaredoxin (27):
MSTRG.11468, MSTRG.12508, MSTRG.12597, MSTRG.13208, MSTRG.14624, MSTRG.14716, MSTRG.15125, MSTRG.15843, MSTRG.16259, MSTRG.1687, MSTRG.17419, MSTRG.18185, MSTRG.21449, MSTRG.21807, MSTRG.23274, MSTRG.24785, MSTRG.2535, MSTRG.25955, MSTRG.3058, MSTRG.3156, MSTRG.3939, MSTRG.3940, MSTRG.3941, MSTRG.3942, MSTRG.6244,
MSTRG.7366, MSTRG.8030

MapMan bin: Protein modification > S-glutathionylation
Identifier: 18.8
Parent bin: Protein modification
Child terms with annotated genes: Protein modification > S-glutathionylation > glutaredoxin (27)
